# Ankrd37
Organism: Mus musculus (translated from human by orthology)
Identifier: Q569N2
Protein name: Ankyrin repeat domain-containing protein 37

Regulation collected from pathway and interaction resources:
Hif1a (Hypoxia-inducible factor 1-alpha) induces transcription of Ankrd37 [DoRothEA-A, HTRIdb, IntAct, JASPAR, PAZAR, DoRothEA confidence A; PMID 19828020, 23746844]
Ar (Androgen receptor) regulates transcription of Ankrd37 [HTRIdb; PMID 20610535]
Brd4 induces transcription of Ankrd37 [IntAct; PMID 23746844]
Foxp3 (Forkhead box protein P3) regulates transcription of Ankrd37 [HTRIdb; PMID 20554955]
Med1 (Mediator of RNA polymerase II transcription subunit 1) induces transcription of Ankrd37 [IntAct; PMID 23746844]
Med26 (Mediator of RNA polymerase II transcription subunit 26) induces transcription of Ankrd37 [IntAct; PMID 23746844]